Organism: Thermaerobacter marianensis DSM 12885. Proteins placed by automatic annotation (unreviewed entries).

Other members. Genes: Tmar_2130 (E6SJX8)

Pathway: butanoate metabolism (lipid metabolism) in Thermaerobacter marianensis DSM 12885.
